Organism: Oceanithermus profundus DSM 14977. Proteins placed by automatic annotation (unreviewed entries).

Sub-pathway: 2-hydroxy-3-oxobutyl phosphate from D-ribulose 5-phosphate
Step 1 of 1: 3,4-dihydroxy-2-butanone-4-phosphate synthase (EC 4.1.99.12); GTP cyclohydrolase II (EC 3.5.4.25). Genes: ribBA (Ocepr_1717, E4U4V3)
  D-ribulose 5-phosphate = (2S)-2-hydroxy-3-oxobutyl phosphate + formate + H(+) [RHEA:18457]
  GTP + 4 H2O = 2,5-diamino-6-hydroxy-4-(5-phosphoribosylamino)-pyrimidine + formate + 2 phosphate + 3 H(+) [RHEA:23704]

Sub-pathway: 5-amino-6-(D-ribitylamino)uracil from GTP
Step 2 of 4: diaminohydroxyphosphoribosylaminopyrimidine deaminase (EC 3.5.4.26); 5-amino-6-(5-phosphoribosylamino)uracil reductase (EC 1.1.1.193). Genes: Ocepr_1719 (E4U4V5)
  2,5-diamino-6-hydroxy-4-(5-phosphoribosylamino)-pyrimidine + H2O + H(+) = 5-amino-6-(5-phospho-D-ribosylamino)uracil + NH4(+) [RHEA:21868]
  5-amino-6-(5-phospho-D-ribitylamino)uracil + NADP(+) = 5-amino-6-(5-phospho-D-ribosylamino)uracil + NADPH + H(+) [RHEA:17845]

Sub-pathway: riboflavin from 2-hydroxy-3-oxobutyl phosphate and 5-amino-6-(D-ribitylamino)uracil
Step 1 of 2: 6,7-dimethyl-8-ribityllumazine synthase (EC 2.5.1.78). Genes: ribH (Ocepr_1716, E4U4V2)
  (2S)-2-hydroxy-3-oxobutyl phosphate + 5-amino-6-(D-ribitylamino)uracil = 6,7-dimethyl-8-(1-D-ribityl)lumazine + phosphate + 2 H2O + H(+) [RHEA:26152]

Pathway: riboflavin biosynthesis (cofactor biosynthesis) in Oceanithermus profundus DSM 14977.
